Polypeptide chain elongation in Halomonas elongata DSM 2581

Class: Protein biosynthesis. Proteins placed by automatic annotation (unreviewed entries).

Other members. Genes: efp (HELO_1727A, A0A1R4A458)
